Organism: Marchantia polymorpha
Source: MapMan bin assignment (MapMan store resource 538)

Genes assigned to this bin (1):
- mapoly0095s0045

MapMan bin: Amino acid metabolism > glutamate group amino acid biosynthesis > histidine > imidazoleglycerol-phosphate dehydratase
Identifier: 4.1.2.6
Parent bin: Amino acid metabolism > glutamate group amino acid biosynthesis > histidine
